Protein ubiquitination in Cryptococcus deneoformans JEC21

Class: Protein modification. Proteins placed by automatic annotation (unreviewed entries).

Other members. Genes: CNL04300 (Q5K8W1), CNI01260 (Q5KBV2), CNH00220 (Q5KC94), CNH01290 (Q5KCK0), CNE03650 (Q5KGG9), CNE03250 (Q5KGK9), CNC02380 (Q5KKN8), CNB03140 (Q5KM35), CNA08310 (Q5KMZ4), CNA08080 (Q5KN16), CNA01230 (Q5KPX3)
